One subsystem of Path2Models BMID000000141145, a genome-scale metabolic model of Tetrahymena thermophila (strain SB210): 3 reactions and 10 genes.
The model assigns no subsystems; reactions are grouped by the KEGG pathway of their KEGG reaction, so a group may be only a fragment of its pathway. Arrows are two-way because the pipeline did not curate directions.

1. (S)-3-Hydroxybutanoyl-CoA hydro-lyase, EC 4.2.1.-, 4.2.1.116, 4.2.1.17, 4.2.1.55
   H2O + crotonoyl-CoA(4-) <-> (S)-3-hydroxybutanoyl-CoA(4-)  (intracellular)
   Genes: TTHERM_00055990

2. (S)-3-Hydroxybutanoyl-CoA:NADP+ oxidoreductase, EC 1.1.1.157, 1.1.1.35
   H(+) + acetoacetyl-CoA(4-) + NADPH <-> (S)-3-hydroxybutanoyl-CoA(4-) + NADP(+)  (intracellular)
   Genes: TTHERM_00666640 or TTHERM_00016060 or TTHERM_00085280 or TTHERM_00085290 or TTHERM_00085300 or TTHERM_00085310

3. Acetyl-CoA:acetyl-CoA C-acetyltransferase, EC 2.3.1.16, 2.3.1.9
   CoA + acetoacetyl-CoA(4-) <-> 2 acetyl-CoA(4-)  (intracellular)
   Genes: TTHERM_00091590 or TTHERM_00277470 or TTHERM_00926980

Subsystem: Benzoate degradation